Thiamine diphosphate biosynthesis in Kineococcus radiotolerans SRS30216 = ATCC BAA-149

Class: Cofactor biosynthesis. Proteins placed by automatic annotation (unreviewed entries).

Sub-pathway: 4-amino-2-methyl-5-diphosphomethylpyrimidine from 5-amino-1-(5-phospho-D-ribosyl)imidazole
Step 2 of 3: hydroxymethylpyrimidine kinase (EC 2.7.1.49); phosphooxymethylpyrimidine kinase (EC 2.7.4.7). Genes: Krad_0854 (A6W6A3)
  4-amino-5-hydroxymethyl-2-methylpyrimidine + ATP = 4-amino-2-methyl-5-(phosphooxymethyl)pyrimidine + ADP + H(+) [RHEA:23096]
  4-amino-2-methyl-5-(phosphooxymethyl)pyrimidine + ATP = 4-amino-2-methyl-5-(diphosphooxymethyl)pyrimidine + ADP [RHEA:19893]

Sub-pathway: thiamine diphosphate from thiamine phosphate
Step 1 of 1: thiamine-phosphate kinase (EC 2.7.4.16). Genes: thiL (Krad_1366, A6W7R5)
  thiamine phosphate + ATP = thiamine diphosphate + ADP [RHEA:15913]
